# Base excision repair - Asparagus officinalis (garden asparagus)
KEGG pathway aof03410
Organism: Asparagus officinalis (garden asparagus) (Eukaryotes > Plants > Monocots > Asparagus family)
The steps and any description are KEGG's general ones. This genome's genes are matched to them by orthology.
Only part of this genome's gene assignments is listed here.
Class: Genetic Information Processing > Replication and repair

[Genes]
* 109820018: DNA-(apurinic or apyrimidinic site) lyase, chloroplastic isoform X1 [K01142; EC 3.1.11.2]
* 109833429: uncharacterized protein LOC109833429 [K01246; EC 3.2.2.20]
* 109841247: uncharacterized protein LOC109841247 [K01246; EC 3.2.2.20]
* 109842202: uncharacterized protein LOC109842202 [K01246; EC 3.2.2.20]
* 109842777: uncharacterized protein LOC109842777 [K01246; EC 3.2.2.20]
* 109843077: uncharacterized protein LOC109843077 [K01246; EC 3.2.2.20]
* 109843993: uncharacterized protein LOC109843993 [K01246; EC 3.2.2.20]
* 109850221: uncharacterized protein LOC109850221 [K01246; EC 3.2.2.20]
* 109851478: uncharacterized protein LOC109851478 [K01246; EC 3.2.2.20]
* 109828963: DNA-3-methyladenine glycosylase 1-like [K01247; EC 3.2.2.21]
* 109823749: DNA polymerase epsilon catalytic subunit A isoform X1 [K02324; EC 2.7.7.7]
* 109846470: DNA polymerase epsilon subunit B-like isoform X1 [K02325; EC 2.7.7.7]
* 109823232: DNA polymerase delta catalytic subunit [K02327; EC 2.7.7.7]
* 109836584: DNA polymerase delta small subunit [K02328]
* 109822202: DNA polymerase I A, chloroplastic-like isoform X1 [K02335; EC 2.7.7.7]
* 109825967: uncharacterized protein LOC109825967 [K03504]
* 109825400: DNA polymerase delta subunit 4 [K03505]
* 109849099: DNA polymerase lambda isoform X1 [K03512; EC 2.7.7.7, 4.2.99.-]
* 109830172: LOW QUALITY PROTEIN: adenine DNA glycosylase [K03575; EC 3.2.2.31]
* 109827501: uracil-DNA glycosylase, mitochondrial [K03648; EC 3.2.2.27]
* 109845396: DNA-3-methyladenine glycosylase [K03652; EC 3.2.2.21]
* 109823247: N-glycosylase/DNA lyase OGG1 [K03660; EC 3.2.2.-, 4.2.99.18]
* 109822226: flap endonuclease 1-A isoform X1 [K04799; EC 3.1.-.-]
* 109821994: proliferating cell nuclear antigen-like [K04802]
* 109850145: proliferating cell nuclear antigen [K04802]
* 109822050: poly(ADP-ribose) glycohydrolase 1-like isoform X1 [K07759; EC 3.2.1.143]
* 109838007: poly(ADP-ribose) glycohydrolase 1-like [K07759; EC 3.2.1.143]
* 109843965: polynucleotide 3'-phosphatase ZDP isoform X1 [K08073; EC 3.1.3.32, 2.7.1.78]
* 109845773: formamidopyrimidine-DNA glycosylase isoform X1 [K10563; EC 3.2.2.23, 4.2.99.18]
* 109837785: DNA ligase 1-like isoform X1 [K10747; EC 6.5.1.1, 6.5.1.6, 6.5.1.7]
* 109843874: replication factor C subunit 1 isoform X1 [K10754]
* 109837963: LOW QUALITY PROTEIN: replication factor C subunit 2 [K10755]
* 109838651: replication factor C subunit 2 [K10755]
* 109832946: replication factor C subunit 3 [K10756]
* 109837436: replication factor C subunit 3-like [K10756]
* 109844293: uncharacterized protein LOC109844293 isoform X1 [K10756]
* 109845383: LOW QUALITY PROTEIN: replication factor C subunit 3 [K10756]
* 109824560: endonuclease III homolog 1, chloroplastic-like [K10773; EC 3.2.2.-, 4.2.99.18]
* 109835777: putative DNA glycosylase At3g47830 isoform X1 [K10773; EC 3.2.2.-, 4.2.99.18]
* 109824099: poly [ADP-ribose] polymerase 3-like [K10798; EC 2.4.2.-]
* 109831833: poly [ADP-ribose] polymerase 2-A [K10798, K28005; EC 2.4.2.-, 2.4.2.30]
* 109835373: LOW QUALITY PROTEIN: putative poly [ADP-ribose] polymerase 3 [K10798; EC 2.4.2.-]
* 109819465: methyl-CpG-binding domain protein 4-like protein [K10801; EC 3.2.2.-]
* 109844350: DNA-repair protein XRCC1 [K10803]
* 109833351: tyrosyl-DNA phosphodiesterase 1 isoform X1 [K10862; EC 3.1.4.-]
* 109842914: transcription factor bHLH140 isoform X1 [K10863; EC 3.6.1.70, 3.6.1.71, 3.6.1.72]
* 109824938: poly [ADP-ribose] polymerase 1 isoform X1 [K24070; EC 2.4.2.30]
